RNA biosynthesis > RNA polymerase II-dependent transcription > transcription initiation > TFIIa basal transcription factor heterodimer
Capsicum annuum, MapMan bin assignment (PLAZA 5.0)

Identifier: 15.3.3.1
Parent bin: RNA biosynthesis > RNA polymerase II-dependent transcription > transcription initiation
Child terms with annotated genes: RNA biosynthesis > RNA polymerase II-dependent transcription > transcription initiation > TFIIa basal transcription factor heterodimer > large subunit (1); RNA biosynthesis > RNA polymerase II-dependent transcription > transcription initiation > TFIIa basal transcription factor heterodimer > small subunit (1)

RNA biosynthesis > RNA polymerase II-dependent transcription > transcription initiation > TFIIa basal transcription factor heterodimer > large subunit (1):
CAN.G394.76

RNA biosynthesis > RNA polymerase II-dependent transcription > transcription initiation > TFIIa basal transcription factor heterodimer > small subunit (1):
CAN.G1104.8
